DTTP biosynthesis in Pedobacter nutrimenti

Class: Pyrimidine metabolism. Proteins placed by automatic annotation (unreviewed entries).

Member: thymidylate synthase (EC 2.1.1.45). Genes: thyA (B0O44_111112, A0A318UDY4)
  dUMP + (6R)-5,10-methylene-5,6,7,8-tetrahydrofolate = 7,8-dihydrofolate + dTMP [RHEA:12104]
